Pentose phosphate pathway - Mucilaginibacter ginsenosidivorans
KEGG pathway mgin00030
Organism: Mucilaginibacter ginsenosidivorans (Prokaryotes > Bacteria > Bacteroidota > Mucilaginibacter)
Projected from a reference pathway through KEGG orthologs, so not all of it need apply to this organism.
Class: Metabolism > Carbohydrate metabolism

Pentose phosphate pathway (Pentose phosphate cycle) (module M00004, complete in this genome)
(1) beta-D-Glucose 6-phosphate => D-Glucono-1,5-lactone 6-phosphate. beta-D-Glucose 6-phosphate + NADP+ <=> D-Glucono-1,5-lactone 6-phosphate + NADPH + H+ (R02736, EC 1.1.1.363, 1.1.1.49). Catalysed by glucose-6-phosphate 1-dehydrogenase: zwf (FRZ54_17895). Alternatively: beta-D-Glucose 6-phosphate + NAD+ <=> D-Glucono-1,5-lactone 6-phosphate + NADH + H+ (R10907, EC 1.1.1.363). Catalysed by glucose-6-phosphate 1-dehydrogenase: zwf.
(2) D-Glucono-1,5-lactone 6-phosphate => 6-Phospho-D-gluconate. D-Glucono-1,5-lactone 6-phosphate + H2O <=> 6-Phospho-D-gluconate (R02035, EC 3.1.1.31). Catalysed by 6-phosphogluconolactonase: pgl (FRZ54_17890); 6-phosphogluconolactonase: FRZ54_06615.
(3) 6-Phospho-D-gluconate => D-Ribulose 5-phosphate. 6-Phospho-D-gluconate + NADP+ <=> D-Ribulose 5-phosphate + CO2 + NADPH + H+ (R01528, EC 1.1.1.44). Catalysed by 6-phosphogluconate dehydrogenase: gnd (FRZ54_11515), gndA (FRZ54_17900). Alternatively: 6-Phospho-D-gluconate + NAD+ <=> D-Ribulose 5-phosphate + CO2 + NADH + H+ (R10221, EC 1.1.1.343). Catalysed by 6-phosphogluconate dehydrogenase: gnd, gndA.
(4) D-Ribulose 5-phosphate <=> D-Xylulose 5-phosphate (R01529, EC 5.1.3.1). Catalysed by ribulose-phosphate 3-epimerase: FRZ54_17375.
(5) From the product of step 3: D-Ribulose 5-phosphate <=> D-Ribose 5-phosphate. D-Ribose 5-phosphate <=> D-Ribulose 5-phosphate (R01056, EC 5.3.1.6). Catalysed by ribose 5-phosphate isomerase A: rpiA (FRZ54_17915); ribose 5-phosphate isomerase B: rpiB (FRZ54_01745).
(6) D-Ribose 5-phosphate + D-Xylulose 5-phosphate <=> Sedoheptulose 7-phosphate + D-Glyceraldehyde 3-phosphate. Sedoheptulose 7-phosphate + D-Glyceraldehyde 3-phosphate <=> D-Ribose 5-phosphate + D-Xylulose 5-phosphate (R01641, EC 2.2.1.1). Catalysed by transketolase: tkt (FRZ54_17920), FRZ54_23620, FRZ54_23625.
(7) Sedoheptulose 7-phosphate + D-Glyceraldehyde 3-phosphate <=> D-Erythrose 4-phosphate + D-Fructose 6-phosphate (R08575, EC 2.2.1.2). Catalysed by transaldolase: tal (FRZ54_06735), tal (FRZ54_17910).
(8) D-Erythrose 4-phosphate + D-Xylulose 5-phosphate <=> D-Fructose 6-phosphate + D-Glyceraldehyde 3-phosphate. D-Fructose 6-phosphate + D-Glyceraldehyde 3-phosphate <=> D-Erythrose 4-phosphate + D-Xylulose 5-phosphate (R01067, EC 2.2.1.1). Catalysed by transketolase: tkt, FRZ54_23620, FRZ54_23625.
(9) D-Fructose 6-phosphate <=> alpha-D-Glucose 6-phosphate. alpha-D-Glucose 6-phosphate <=> D-Fructose 6-phosphate (R13199, EC 5.3.1.9). Catalysed by glucose-6-phosphate isomerase: FRZ54_00030, FRZ54_24245.
(10) alpha-D-Glucose 6-phosphate <=> beta-D-Glucose 6-phosphate (R02739, EC 5.3.1.9). Catalysed by glucose-6-phosphate isomerase: FRZ54_00030, FRZ54_24245.

Formaldehyde assimilation, ribulose monophosphate pathway (module M00345, partly present)
(1) D-Ribulose 5-phosphate + Formaldehyde <=> D-arabino-Hex-3-ulose 6-phosphate. Reaction R05338. No gene is listed for this step.
(2) D-arabino-Hex-3-ulose 6-phosphate <=> D-Fructose 6-phosphate. Reaction R05339. No gene is listed for this step.
(3) D-Fructose 6-phosphate => D-Fructose 1,6-bisphosphate. ATP + D-Fructose 6-phosphate <=> ADP + D-Fructose 1,6-bisphosphate (R00756, EC 2.7.1.11). Catalysed by 6-phosphofructokinase 1: pfkA (FRZ54_03145), pfkA (FRZ54_15255).
(4) D-Fructose 1,6-bisphosphate <=> D-Glyceraldehyde 3-phosphate. D-Fructose 1,6-bisphosphate <=> Glycerone phosphate + D-Glyceraldehyde 3-phosphate (R01068, EC 4.1.2.13). Catalysed by fructose-bisphosphate aldolase, class II: fbaA (FRZ54_20645); fructose-bisphosphate aldolase, class I: FRZ54_11190.

Further reactions
  2-Dehydro-3-deoxy-6-phospho-D-gluconate <=> D-Glyceraldehyde 3-phosphate + Pyruvate (R05605, EC 4.1.2.14). Catalysed by 2-dehydro-3-deoxyphosphogluconate aldolase / (4S)-4-hydroxy-2-oxoglutarate aldolase: FRZ54_04485.
  D-Ribose 5-phosphate <=> 5-Phospho-alpha-D-ribose 1-diphosphate. ATP + D-Ribose 5-phosphate <=> AMP + 5-Phospho-alpha-D-ribose 1-diphosphate (R01049, EC 2.7.6.1). Catalysed by ribose-phosphate pyrophosphokinase: FRZ54_23405.
  2-Dehydro-3-deoxy-D-gluconate => 2-Dehydro-3-deoxy-6-phospho-D-gluconate. ATP + 2-Dehydro-3-deoxy-D-gluconate <=> ADP + 2-Dehydro-3-deoxy-6-phospho-D-gluconate (R01541, EC 2.7.1.45). Catalysed by 2-dehydro-3-deoxygluconokinase: FRZ54_04490.
  D-Fructose 1,6-bisphosphate => D-Fructose 6-phosphate. D-Fructose 1,6-bisphosphate + H2O <=> D-Fructose 6-phosphate + Orthophosphate (R00762, EC 3.1.3.11). Catalysed by fructose-1,6-bisphosphatase I: FRZ54_16095.
  alpha-D-Glucose 6-phosphate <=> beta-D-Fructose 6-phosphate (R02740, EC 5.3.1.9). Catalysed by glucose-6-phosphate isomerase: FRZ54_00030, FRZ54_24245.
  D-Glucono-1,5-lactone => D-Gluconic acid. D-Glucono-1,5-lactone + H2O <=> D-Gluconic acid (R01519, EC 3.1.1.17). Catalysed by gluconolactonase: FRZ54_14690, FRZ54_16220, FRZ54_17935, FRZ54_22505.
  beta-D-Glucose <=> D-Glucono-1,5-lactone. beta-D-Glucose + NAD+ <=> D-Glucono-1,5-lactone + NADH + H+ (R01520, EC 1.1.1.47). Catalysed by glucose 1-dehydrogenase: FRZ54_16200, FRZ54_17510.
  beta-D-Glucose <=> D-Glucono-1,5-lactone. beta-D-Glucose + NADP+ <=> D-Glucono-1,5-lactone + NADPH + H+ (R01521, EC 1.1.1.47). Catalysed by glucose 1-dehydrogenase: FRZ54_16200, FRZ54_17510.
  D-Glucose => D-Glucono-1,5-lactone. D-Glucose + Ubiquinone <=> D-Glucono-1,5-lactone + Ubiquinol (R06620, EC 1.1.5.2). Catalysed by quinoprotein glucose dehydrogenase: FRZ54_23720.
  D-Glucosaminate-6-phosphate => 2-Dehydro-3-deoxy-6-phospho-D-gluconate. D-Glucosaminate-6-phosphate <=> 2-Dehydro-3-deoxy-6-phospho-D-gluconate + Ammonia (R10408, EC 4.3.1.29). Catalysed by D-glucosaminate-6-phosphate ammonia-lyase: FRZ54_22490.

Modules complete in this genome
  Pentose phosphate pathway (Pentose phosphate cycle) (M00004)
  PRPP biosynthesis, ribose-5P => PRPP (M00005)
  Pentose phosphate pathway, oxidative phase, glucose-6P => ribulose-5P (M00006)
  Pentose phosphate pathway, non-oxidative phase, fructose-6P => ribose-5P (M00007)
